Gab1
Organism: Mus musculus (translated from human by orthology)
Modification: phosphorylation
Evidence: text mining, prediction, high-throughput screens or automatic expansion of pathway diagrams; not curated as such by hand; the effect may be indirect

Proteins and sites reported downstream:
1. Gab1: Tyr628 [REACH; PMID 19401591]
2. Gsk3b: Ser9 [REACH, Sparser; PMID 25078664, 31944179]
3. Irs1: Ser612 [REACH; PMID 23431498]
4. Met: Tyr1001 [NCI-PID; PMID 18073207]; Tyr1232 [NCI-PID; PMID 18073207]; Tyr1233 [NCI-PID; PMID 18073207]; Tyr1347 [NCI-PID, Sparser; PMID 18073207, 20072648]; Tyr1354 [NCI-PID; PMID 18073207]